Organism: Sphaerotilus natans subsp. natans DSM 6575. Proteins placed by automatic annotation (unreviewed entries).

Other members. Genes: acpP (X805_21900, A0A059KL54)

Pathway: KDO(2)-lipid A biosynthesis (glycolipid biosynthesis) in Sphaerotilus natans subsp. natans DSM 6575.
